Organism: Methylacidiphilum kamchatkense Kam1, genome GCF_007475525.1 (Verrucomicrobiota); 7 of 11 orthologous groups of one pathway present.

- ThiC, 4-amino-2-methyl-5-hydroxymethylpyrimidine (HMP) synthase ThiC (COG0422; EC 4.1.99.17): kam1_RS11110 (WP_315861675.1, 318 aa), kam1_RS11115 (WP_315861676.1, 281 aa)
  5-amino-1-(5-phospho-beta-D-ribosyl)imidazole + S-adenosyl-L-methionine = 4-amino-2-methyl-5-(phosphooxymethyl)pyrimidine + CO + 5'-deoxyadenosine + formate + L-methionine + 3 H(+)
- ThiD, Hydroxymethylpyrimidine/phosphomethylpyrimidine kinase (COG0351; EC 2.7.1.49;EC 2.7.4.7): kam1_RS07560 (WP_039720504.1, 257 aa)
  4-amino-5-hydroxymethyl-2-methylpyrimidine + ATP = 4-amino-2-methyl-5-(phosphooxymethyl)pyrimidine + ADP + H(+); 4-amino-2-methyl-5-(phosphooxymethyl)pyrimidine + ATP = 4-amino-2-methyl-5-(diphosphooxymethyl)pyrimidine + ADP
- ThiS, Sulfur carrier protein ThiS (COG2104): kam1_RS01390 (WP_235277585.1, 70 aa)
- ThiE, Thiamine monophosphate synthase (COG0352; EC 2.5.1.3): kam1_RS08395 (WP_143958378.1, 222 aa)
  (1) 2-[(2R,5Z)-2-carboxy-4-methylthiazol-5(2H)-ylidene]ethyl phosphate + 4-amino-2-methyl-5-(diphosphooxymethyl)pyrimidine + 2 H(+) = thiamine phosphate + CO2 + diphosphate. (2) 2-(2-carboxy-4-methylthiazol-5-yl)ethyl phosphate + 4-amino-2-methyl-5-(diphosphooxymethyl)pyrimidine + 2 H(+) = thiamine phosphate + CO2 + diphosphate. (3) 4-methyl-5-(2-phosphooxyethyl)-thiazole + 4-amino-2-methyl-5-(diphosphooxymethyl)pyrimidine + H(+) = thiamine phosphate + diphosphate
- ThiG, Thiazole synthase ThiGH, ThiG subunit (COG2022; EC 2.8.1.10): kam1_RS09785 (WP_039721463.1, 264 aa)
  [ThiS sulfur-carrier protein]-C-terminal-Gly-aminoethanethioate + 2-iminoacetate + 1-deoxy-D-xylulose 5-phosphate = [ThiS sulfur-carrier protein]-C-terminal Gly-Gly + 2-[(2R,5Z)-2-carboxy-4-methylthiazol-5(2H)-ylidene]ethyl phosphate + 2 H2O + H(+)
- ThiH, 2-iminoacetate synthase ThiH (COG1060; EC 4.1.99.19): kam1_RS01395 (WP_039721970.1, 379 aa), kam1_RS01780 (WP_039721909.1, 369 aa), kam1_RS01850 (WP_039721897.1, 403 aa)
  L-tyrosine + S-adenosyl-L-methionine + NADPH = 2-iminoacetate + 4-methylphenol + 5'-deoxyadenosine + L-methionine + NADP(+)
- ThiL, Thiamine monophosphate kinase (COG0611; EC 2.7.4.16): kam1_RS00320 (WP_039721556.1, 315 aa)
  thiamine phosphate + ATP = thiamine diphosphate + ADP
Not found in this genome: ThiI (COG0301), ThiM (COG2145), ThiN (COG1564), ThiR (COG1992)

Pathway or system: Thiamine biosynthesis.
